One subsystem of EMBL GEMs Gemmatimonas phototrophica AP64, a genome-scale metabolic model of Gemmatimonas phototrophica AP64: 11 reactions and 8 genes.
The model file names no subsystems; reactions are grouped by the subsystem or pathway that their identifiers have in BiGG, VMH, KEGG or MetaCyc, so a group may be only a fragment of its pathway.

- 2 H+ + 5forthf c → 5,10-Methenyltetrahydrofolate + Ammonium in the cytosol. Formimidoyltransferase cyclodeaminase reversible (EC 4.3.1.4), no gene assigned.
- H2O + 5,10-Methenyltetrahydrofolate ⇌ 10-Formyltetrahydrofolate + H+ in the cytosol. Methenyltetrahydrofolate cyclohydrolase (EC 3.5.4.9), encoded by WP_026850704.1 or WP_026850884.1.
- 5,10-Methylenetetrahydrofolate + NADP+ ⇌ 5,10-Methenyltetrahydrofolate + NADPH in the cytosol. Methylenetetrahydrofolate dehydrogenase (NADP) (EC 1.5.1.5), encoded by WP_026850704.1.
- H2O + 5,10-Methenyltetrahydrofolate → 5-Formyltetrahydrofolate + H+ in the cytosol. Tetrahydrofolate aminomethyltransferase (EC 2.1.2.10), encoded by WP_082821144.1.
- 5-Formyltetrahydrofolate + L-Glutamate + H+ → 5,6,7,8-Tetrahydrofolate + N-Formyl-L-glutamate in the cytosol. 5-Formyltetrahydrofolate (EC 2.1.2.5), encoded by WP_075071435.1.
- ATP + Formate + 5,6,7,8-Tetrahydrofolate → 10-Formyltetrahydrofolate + ADP + Phosphate in the cytosol. Formate-tetrahydrofolate ligase (EC 6.3.4.3), encoded by WP_026850884.1.
- L-Glutamate + 5forthf c ⇌ H+ + 5,6,7,8-Tetrahydrofolate + N-Formimidoyl-L-glutamate in the cytosol. Formimidoyltransferase cyclodeaminase (EC 4.3.1.4), encoded by WP_075071435.1.
- Glycine + NAD+ + 5,6,7,8-Tetrahydrofolate → CO2 + 5,10-Methylenetetrahydrofolate + NADH + Ammonium in the cytosol. Glycine Cleavage System (EC 2.1.2.10), encoded by WP_026850037.1.
- 5,10-Methylenetetrahydrofolate + NAD+ → 5,10-Methenyltetrahydrofolate + NADH in the cytosol. Methylenetetrahydrofolate dehydrogenase  NAD (EC 1.5.1.15), encoded by WP_053333917.1.
- 2 H+ + 5,10-Methylenetetrahydrofolate + NADPH → 5-Methyltetrahydrofolate + NADP+ in the cytosol. 5 10 methylenetetrahydrofolatereductase  NADPH (EC 1.5.1.20), encoded by WP_053334300.1.
- Glycolaldehyde + H2O + NAD+ → Glycolate + 2 H+ + NADH in the cytosol. Glycolaldehyde dehydrogenase (EC 1.2.1.21), encoded by WP_026849761.1.

Subsystem: Folate Metabolism